EMBL GEMs Vibrio tritonius JCM 16456: ATP-driven transport
Organism: Vibrio tritonius JCM 16456
3 reactions and 8 genes.
The model file names no subsystems; reactions are grouped by the subsystem or pathway that their identifiers have in BiGG, VMH, KEGG or MetaCyc, so a group may be only a fragment of its pathway.

reaction | equation | compartment | EC | gene rule | PMID
ARGabc: L-arginine transport via ABC system | ATP [cytosol] + H2O [cytosol] + L-Arginine [extracellular space] → ADP [cytosol] + L-Arginine [cytosol] + H+ [cytosol] + Phosphate [cytosol] | several | 3.6.3.21 | (WP_068714037.1 and WP_068714039.1 and WP_068714040.1 and WP_068718413.1) or (WP_068714580.1 and WP_068714582.1 and WP_068716062.1 and WP_068716741.1) | -
LYSabc: L-lysine transport via ABC system | ATP [cytosol] + H2O [cytosol] + L-Lysine [extracellular space] → ADP [cytosol] + H+ [cytosol] + L-Lysine [cytosol] + Phosphate [cytosol] | several | 3.6.3.21 | WP_068714580.1 and WP_068714582.1 and WP_068716062.1 and WP_068716741.1 | -
RAFFabc: Raffinose transport via ABC system (import) | ATP [cytosol] + H2O [cytosol] + Raffinose [extracellular space] → ADP [cytosol] + H+ [cytosol] + Phosphate [cytosol] + Raffinose [cytosol] | several | - | - | -

Genes: WP_068714037.1, WP_068714039.1, WP_068714040.1, WP_068718413.1, WP_068714580.1, WP_068714582.1, WP_068716062.1, WP_068716741.1